Plantibacter_sp__Leaf1_SEED_model (roschlec/phdproject): Riboflavin metabolism
Organism: Plantibacter sp. Leaf1
9 reactions and 5 genes.
The model file names no subsystems; reactions are grouped by the subsystem or pathway that their identifiers have in BiGG, VMH, KEGG or MetaCyc, so a group may be only a fragment of its pathway.

reaction | equation | compartment | EC | gene rule | PMID
D ribulose 5 phosphate formate lyase L 3 4 dihydroxybutan 2 one 4 phosphate forming | D-Ribulose5-phosphate => Formate + H+ + 3-4-dihydroxy-2-butanone4-phosphate | cytosol_0 | 4.1.99.12 | fig|1735669.4.peg.2976 and fig|1735669.4.peg.2976 | -
5 amino 6 D ribitylaminouracil butanedionetransferase | 4--1-D-Ribitylamino-5-aminouracil + 3-4-dihydroxy-2-butanone4-phosphate <=> 2 H2O + Phosphate + H+ + 6-7-Dimethyl-8--1-D-ribityllumazine | cytosol_0 | 2.5.1.78 | fig|1735669.4.peg.2975 | -
6 7 Dimethyl 8 1 D ribityllumazine 6 7 dimethyl 8 1 D ribityllumazine 2 3 butanediyltransferase | H+ + 2 6-7-Dimethyl-8--1-D-ribityllumazine => Riboflavin + 4--1-D-Ribitylamino-5-aminouracil | cytosol_0 | 2.5.1.9 | fig|1735669.4.peg.2977 | -
ATP:riboflavin 5'-phosphotransferase | ATP + Riboflavin <=> ADP + FMN + H+ | cytosol_0 | 2.7.1.26 | fig|1735669.4.peg.3252 and fig|1735669.4.peg.3252 | -
ATP:FMN adenylyltransferase | ATP + FMN => PPi + FAD | cytosol_0 | 2.7.7.2 | fig|1735669.4.peg.3252 and fig|1735669.4.peg.3252 | -
GTP 7 8 8 9 dihydrolase diphosphate forming | 3 H2O + GTP => PPi + Formate + 3 H+ + 2,5-Diamino-6-(5'-phosphoribosylamino)-4-pyrimidineone | cytosol_0 | 3.5.4.25 | fig|1735669.4.peg.2976 | -
2 5 Diamino 6 hydroxy 4 5 phosphoribosylamino pyrimidine 2 aminohydrolase | H2O + H+ + 2,5-Diamino-6-(5'-phosphoribosylamino)-4-pyrimidineone => NH3 + 5-Amino-6--5-phosphoribosylaminouracil | cytosol_0 | 3.5.4.26 | fig|1735669.4.peg.2978 and fig|1735669.4.peg.2978 | -
5-amino-6-(5-phosphoribitylamino)uracil:NADP+ 1'-oxidoreductase | NADP + 5-Amino-6--5-phosphoribitylaminouracil <=> NADPH + H+ + 5-Amino-6--5-phosphoribosylaminouracil | cytosol_0 | 1.1.1.193 | fig|1735669.4.peg.2978 or fig|1735669.4.peg.2978 | -
pyrimidine phosphatase | H2O + 5-Amino-6--5-phosphoribitylaminouracil => Phosphate + 4--1-D-Ribitylamino-5-aminouracil | cytosol_0 | 3.1.3.-, 3.1.3.104 | unknown gene | -

Genes: fig|1735669.4.peg.2976, fig|1735669.4.peg.3252, fig|1735669.4.peg.2975, fig|1735669.4.peg.2977, fig|1735669.4.peg.2978